Organism: Desulfosporosinus metallidurans. Proteins placed by automatic annotation (unreviewed entries).

Sub-pathway: L-tryptophan from chorismate
Step 2 of 5: anthranilate phosphoribosyltransferase (EC 2.4.2.18). Genes: trpD (DSOL_4597, A0A1Q8QJ34)
  N-(5-phospho-beta-D-ribosyl)anthranilate + diphosphate = 5-phospho-alpha-D-ribose 1-diphosphate + anthranilate [RHEA:11768]
Step 3 of 5: phosphoribosylanthranilate isomerase (EC 5.3.1.24). Genes: trpF (DSOL_4599, A0A1Q8QJ71)
  N-(5-phospho-beta-D-ribosyl)anthranilate = 1-(2-carboxyphenylamino)-1-deoxy-D-ribulose 5-phosphate [RHEA:21540]
Step 4 of 5: indole-3-glycerol-phosphate synthase (EC 4.1.1.48). Genes: trpC (DSOL_4598, A0A1Q8QJ03)
  1-(2-carboxyphenylamino)-1-deoxy-D-ribulose 5-phosphate + H(+) = (1S,2R)-1-C-(indol-3-yl)glycerol 3-phosphate + CO2 + H2O [RHEA:23476]
Step 5 of 5: tryptophan synthase (EC 4.2.1.20). Genes: trpA (DSOL_3500, A0A1Q8QQ53), trpB (DSOL_3501, A0A1Q8QQA6), trpA (DSOL_2807, A0A1Q8QV40), trpB (DSOL_2808, A0A1Q8QVA1), trpB (DSOL_1857, A0A1Q8QY40)
  (1S,2R)-1-C-(indol-3-yl)glycerol 3-phosphate + L-serine = D-glyceraldehyde 3-phosphate + L-tryptophan + H2O [RHEA:10532]

Pathway: L-tryptophan biosynthesis (amino-acid biosynthesis) in Desulfosporosinus metallidurans.
